UMP biosynthesis via de novo pathway in Halomonas ventosae

Class: Pyrimidine metabolism. Proteins placed by automatic annotation (unreviewed entries).

Sub-pathway: (S)-dihydroorotate from bicarbonate
Step 1 of 3: carbamoyl-phosphate synthase (glutamine-hydrolyzing) (EC 6.3.5.5); glutaminase (EC 3.5.1.2). Genes: carA (BCL64_11845, A0A2T0VDL7), carA (DFO68_102212, A0A4V3C1S2)
  hydrogencarbonate + L-glutamine + 2 ATP + H2O = carbamoyl phosphate + L-glutamate + 2 ADP + phosphate + 2 H(+) [RHEA:18633]
  L-glutamine + H2O = L-glutamate + NH4(+) [RHEA:15889]
Step 1 of 3: carbamoyl-phosphate synthase (glutamine-hydrolyzing) (EC 6.3.5.5); carbamoyl-phosphate synthase (ammonia) (EC 6.3.4.16). Genes: carB (BCL64_11844, A0A2T0VDG8), carB (DFO68_102213, A0A4R6I0H1)
  hydrogencarbonate + L-glutamine + 2 ATP + H2O = carbamoyl phosphate + L-glutamate + 2 ADP + phosphate + 2 H(+) [RHEA:18633]
  hydrogencarbonate + NH4(+) + 2 ATP = carbamoyl phosphate + 2 ADP + phosphate + 2 H(+) [RHEA:18029]
Step 2 of 3: aspartate carbamoyltransferase (EC 2.1.3.2). Genes: BCL64_10986 (A0A2T0VLK8), DFO68_11035 (A0A4R6HEZ6)
  carbamoyl phosphate + L-aspartate = N-carbamoyl-L-aspartate + phosphate + H(+) [RHEA:20013]
Step 3 of 3: dihydroorotase (EC 3.5.2.3). Genes: pyrC (BCL64_11011, A0A2T0VKY8), pyrC (DFO68_101371, A0A4R6I6R5)
  (S)-dihydroorotate + H2O = N-carbamoyl-L-aspartate + H(+) [RHEA:24296]

Sub-pathway: orotate from (S)-dihydroorotate (quinone route)
Step 1 of 1: dihydroorotate dehydrogenase (quinone) (EC 1.3.5.2). Genes: pyrD (BCL64_104218, A0A2T0VPQ5), pyrD (DFO68_10919, A0A4R6HEE5)
  (S)-dihydroorotate + a quinone = orotate + a quinol [RHEA:30187]

Sub-pathway: UMP from orotate
Step 1 of 2: orotate phosphoribosyltransferase (EC 2.4.2.10). Genes: pyrE (BCL64_102283, A0A2T0VRN1), pyrE (DFO68_10227, A0A4R6I239)
  orotidine 5'-phosphate + diphosphate = orotate + 5-phospho-alpha-D-ribose 1-diphosphate [RHEA:10380]
Step 2 of 2: orotidine-5'-phosphate decarboxylase (EC 4.1.1.23). Genes: pyrF (BCL64_11268, A0A2T0VKF5), pyrF (DFO68_13614, A0A4R6GNL3)
  orotidine 5'-phosphate + H(+) = UMP + CO2 [RHEA:11596]
